One subsystem of AGORA2 Collinsella massiliensis An5, a genome-scale metabolic model of Collinsella massiliensis An5, version 2.01: 3 reactions and 1 gene.

1. a-galactosidase (melibiose), EC 3.2.1.22
   H2O + Melibiose => D-Galactose + D-glucose  (cytosol)
   Genes: B5G02_RS03785
   MetaNetX MNXR93706

2. a-galactosidase (stachyose), EC 3.2.1.22
   H2O + Stachyose <=> D-Galactose + Raffinose  (cytosol)
   Genes: B5G02_RS03785
   MetaNetX MNXR35877

3. Raffinose galactohydrolase, EC 3.2.1.22
   H2O + Raffinose => D-Galactose + Sucrose  (cytosol)
   Genes: B5G02_RS03785
   MetaNetX MNXR32322

Subsystem: Plant polysaccharide degradation